One subsystem of EMBL GEMs Magnetospirillum gryphiswaldense MSR 1 v2, a genome-scale metabolic model of Magnetospirillum gryphiswaldense MSR 1 v2: 38 reactions and 33 genes.
The model file names no subsystems; reactions are grouped by the subsystem or pathway that their identifiers have in BiGG, VMH, KEGG or MetaCyc, so a group may be only a fragment of its pathway.

reaction | equation | compartment | EC | gene rule | PMID
2 Phosphoglycolate transport inout via proton symport | H+ [extracellular space] + 2-Phosphoglycolate [extracellular space] ⇌ 2-Phosphoglycolate [cytosol] + H+ [cytosol] | several | - | - | -
4-hydroxy-L-threonine transport | 4-Hydroxy-L-threonine [extracellular space] ⇌ 4-Hydroxy-L-threonine [periplasm] | several | - | WP_024079515.1 | -
Adenosine transport in via proton symport | Adenosine [extracellular space] + H+ [extracellular space] → Adenosine [cytosol] + H+ [cytosol] | several | - | WP_024082214.1 | -
L aspartate reversible transport via proton symport | L-Aspartate [extracellular space] + H+ [extracellular space] ⇌ L-Aspartate [cytosol] + H+ [cytosol] | several | - | WP_084027994.1 | -
Butanesulfonate transport via ABC system | ATP [cytosol] + H2O [cytosol] + Butanesulfonate [extracellular space] → ADP [cytosol] + H+ [cytosol] + Phosphate [cytosol] + Butanesulfonate [cytosol] | several | - | WP_024080964.1 and WP_024080965.1 and WP_024080966.1 | -
Calcium efflux  via ABC system | ATP [cytosol] + Calcium [cytosol] + H2O [cytosol] → ADP [cytosol] + H+ [cytosol] + Phosphate [cytosol] + Calcium [extracellular space] | several | 3.6.3, 3.6.3.8 | WP_024081670.1 | -
Cadminum transport out via antiport | Cadmium [cytosol] + H+ [extracellular space] + Potassium [extracellular space] → H+ [cytosol] + Potassium [cytosol] + Cadmium [extracellular space] | several | - | - | -
Choline sulfate transport in via ABC system | ATP [cytosol] + H2O [cytosol] + Choline sulfate [extracellular space] → ADP [cytosol] + H+ [cytosol] + Phosphate [cytosol] + Choline sulfate [cytosol] | several | - | - | -
Chromate transport out via proton antiport | H+ [extracellular space] + Chromate [cytosol] → H+ [cytosol] + Chromate [extracellular space] | several | - | - | -
Copper export via ATPase | ATP [cytosol] + Cu2+ [cytosol] + H2O [cytosol] → ADP [cytosol] + H+ [cytosol] + Phosphate [cytosol] + Cu2+ [extracellular space] | several | 3.6.3.4 | WP_041633444.1 | -
Cytidine transport in via proton symport | Cytidine [extracellular space] + H+ [extracellular space] → Cytidine [cytosol] + H+ [cytosol] | several | - | WP_024082214.1 | -
1-deoxy-d-xyluose transport | 1-deoxy-D-xylulose [extracellular space] ⇌ 1-deoxy-D-xylulose [periplasm] | several | - | WP_024079515.1 | -
Iron (II) transport via ABC system | ATP [cytosol] + H2O [cytosol] + Fe2+ [extracellular space] → ADP [cytosol] + Fe2+ [cytosol] + H+ [cytosol] + Phosphate [cytosol] | several | - | WP_024079998.1 or WP_024080533.1 or WP_041633382.1 | -
D-fructose transport via PEP:Pyr PTS | Phosphoenolpyruvate [cytosol] + D-Fructose [extracellular space] → D-Fructose 1-phosphate [cytosol] + Pyruvate [cytosol] | several | - | WP_024082262.1 | -
L-glutamate transport via ABC system | ATP [cytosol] + H2O [cytosol] + L-Glutamate [extracellular space] → ADP [cytosol] + L-Glutamate [cytosol] + H+ [cytosol] + Phosphate [cytosol] | several | 3.6.3.21 | WP_024079356.1 and WP_024079482.1 | -
L glutamate transport via proton symport  reversible | L-Glutamate [extracellular space] + H+ [extracellular space] ⇌ L-Glutamate [cytosol] + H+ [cytosol] | several | - | WP_084027994.1 | -
Glycine transport via ABC system | ATP [cytosol] + H2O [cytosol] + Glycine [periplasm] → ADP [cytosol] + Glycine [cytosol] + H+ [cytosol] + Phosphate [cytosol] | several | - | WP_024080367.1 and WP_024080368.1 and WP_024080370.1 and WP_052588950.1 | -
Glycine betaine transport via proton symport, reversible | Glycine betaine [extracellular space] + H+ [extracellular space] ⇌ Glycine betaine [cytosol] + H+ [cytosol] | several | - | - | -
Hexadecanoate transport via proton symport | H+ [periplasm] + Hexadecanoate (n-C16:0) [periplasm] → H+ [cytosol] + Hexadecanoate (n-C16:0) [cytosol] | several | - | WP_024080486.1 | -
Hexanesulfonate transport via ABC system | ATP [cytosol] + H2O [cytosol] + Hexanesulfonate [extracellular space] → ADP [cytosol] + H+ [cytosol] + Phosphate [cytosol] + Hexanesulfonate [cytosol] | several | - | WP_024080964.1 and WP_024080965.1 and WP_024080966.1 | -
Potassium ABC transporter | ATP [cytosol] + H2O [cytosol] + Potassium [extracellular space] → ADP [cytosol] + H+ [cytosol] + Potassium [cytosol] + Phosphate [cytosol] | several | 3.6.3.12 | WP_024080060.1 and WP_024080061.1 and WP_024080062.1 | -
Lactose transport via PEP:Pyr PTS | Phosphoenolpyruvate [cytosol] + Lactose [extracellular space] → Pyruvate [cytosol] + Lactose-6-phosphate [cytosol] | several | - | - | -
Magnesium transport in/out via permease (no H+) | Magnesium [extracellular space] → Magnesium [cytosol] | several | - | WP_024079306.1 or WP_041633645.1 or WP_084028146.1 | -
Methanesulfonate transport via ABC system | ATP [cytosol] + H2O [cytosol] + Methanesulfonate [extracellular space] → ADP [cytosol] + H+ [cytosol] + Methanesulfonate [cytosol] + Phosphate [cytosol] | several | - | WP_024080964.1 and WP_024080965.1 and WP_024080966.1 | -
Nickel transport via ABC system | ATP [cytosol] + H2O [cytosol] + Nickel [extracellular space] → ADP [cytosol] + H+ [cytosol] + Nickel [cytosol] + Phosphate [cytosol] | several | 3.6.3.24 | - | -
O-antigen unit (O5) translocase | H+ [periplasm] + Undecaprenyl diphosphate galactose-rhamnose-mannose-abequose-acetyl [cytosol] → H+ [cytosol] + Undecaprenyl diphosphate galactose-rhamnose-mannose-abequose-acetyl [periplasm] | several | - | - | -
O-antigen unit (O5) translocase | Undecaprenyl diphosphate galactose-rhamnose-mannose-abequose-acetyl [periplasm] → Undecaprenyl diphosphate galactose-rhamnose-mannose-abequose-acetyl [extracellular space] | several | - | - | -
Octadecanoate transport via proton symport | H+ [periplasm] + Octadecanoate (n-C18:0) [periplasm] → H+ [cytosol] + Octadecanoate (n-C18:0) [cytosol] | several | - | - | -
Octadecenoate transport via proton symport | H+ [periplasm] + Octadecenoate (n-C18:1) [periplasm] → H+ [cytosol] + Octadecenoate (n-C18:1) [cytosol] | several | - | - | -
Phosphate transport via ABC system | ATP [cytosol] + H2O [cytosol] + Phosphate [extracellular space] → ADP [cytosol] + H+ [cytosol] + 2 Phosphate [cytosol] | several | 3.6.3.27 | WP_024078815.1 | -
Putrescine transport via ABC system | ATP [cytosol] + H2O [cytosol] + Putrescine [extracellular space] → ADP [cytosol] + H+ [cytosol] + Phosphate [cytosol] + Putrescine [cytosol] | several | 3.6.3.31 | WP_024080093.1 and WP_024080095.1 and WP_052588915.1 and WP_084028267.1 | -
Agmatine/putrescine antiporter (periplasm) | Putrescine [cytosol] + Agmatine [periplasm] ⇌ Agmatine [cytosol] + Putrescine [periplasm] | several | - | - | -
Sulfur diffusion | Sulfur [extracellular space] ⇌ Sulfur [cytosol] | several | - | none (spontaneous) | -
Taurine transport via ABC system | ATP [cytosol] + H2O [cytosol] + Taurine [extracellular space] → ADP [cytosol] + H+ [cytosol] + Phosphate [cytosol] + Taurine [cytosol] | several | 3.6.3.36 | WP_024080964.1 and WP_024080965.1 and WP_024080966.1 | -
Thymidine transport in via proton symport | H+ [extracellular space] + Thymidine [extracellular space] → H+ [cytosol] + Thymidine [cytosol] | several | - | WP_024082214.1 | -
Thymine transport inout via proton symport | H+ [extracellular space] + Thymine [extracellular space] ⇌ H+ [cytosol] + Thymine [cytosol] | several | - | - | -
Cobalt transport via ABC system | ATP [cytosol] + H2O [cytosol] + Co2+ [extracellular space] → ADP [cytosol] + Co2+ [cytosol] + H+ [cytosol] + Phosphate [cytosol] | several | - | WP_024080006.1 and WP_024080007.1 and WP_024080008.1 | -
Cobalt (Co+2) transport via diffusion (extracellular to cytoplasm) | Co2+ [cytosol] ⇌ Co2+ [extracellular space] | several | - | WP_024079306.1 | -

Genes: WP_024079515.1, WP_024082214.1, WP_084027994.1, WP_024080964.1, WP_024080965.1, WP_024080966.1, WP_024081670.1, WP_024080006.1, WP_024080007.1, WP_024080008.1, WP_024079306.1, WP_041633444.1, WP_024079998.1, WP_024080533.1, WP_041633382.1, WP_024082262.1, WP_024079356.1, WP_024079482.1, WP_024080367.1, WP_024080368.1, WP_024080370.1, WP_052588950.1, WP_024080486.1, WP_024080060.1, WP_024080061.1, WP_024080062.1, WP_041633645.1, WP_084028146.1, WP_024078815.1, WP_024080093.1, WP_024080095.1, WP_052588915.1, WP_084028267.1

Subsystem: Transport